Flowering under drought stress

Organism: Triticum urartu
Source: Plant Reactome R-TUR-9928785

Inferred computationally, by protein orthology, from the curated rice pathway; names of forms and residue numbers follow that pathway's proteins.

Parent pathway: Responses to stimuli: abiotic stimuli and stresses
Sub-pathways:
- Severe drought
- Mild drought

Genes (sub-pathways included) (13): ABF2, ELF3, GI, LOC125508442, LOC125513584, LOC125516201, LOC125520106, LOC125524112, LOC125524312, LOC125535462, LOC125551888, TuG1812G0300004147.01, TuG1812S0002145600.01